L-lysine biosynthesis via DAP pathway in Bifidobacterium jacchi

Class: Amino-acid biosynthesis. Proteins placed by automatic annotation (unreviewed entries).

Sub-pathway: (S)-tetrahydrodipicolinate from L-aspartate
Step 3 of 4: 4-hydroxy-tetrahydrodipicolinate synthase (EC 4.3.3.7). Genes: dapA (EHS19_04045, A0A5N5RL23)
  L-aspartate 4-semialdehyde + pyruvate = (2S,4S)-4-hydroxy-2,3,4,5-tetrahydrodipicolinate + H2O + H(+) [RHEA:34171]
Step 4 of 4: 4-hydroxy-tetrahydrodipicolinate reductase (EC 1.17.1.8). Genes: dapB (EHS19_04050, A0A5N5RLJ7)
  (S)-2,3,4,5-tetrahydrodipicolinate + NAD(+) + H2O = (2S,4S)-4-hydroxy-2,3,4,5-tetrahydrodipicolinate + NADH + H(+) [RHEA:35323]
  (S)-2,3,4,5-tetrahydrodipicolinate + NADP(+) + H2O = (2S,4S)-4-hydroxy-2,3,4,5-tetrahydrodipicolinate + NADPH + H(+) [RHEA:35331]

Sub-pathway: LL-2,6-diaminopimelate from (S)-tetrahydrodipicolinate (succinylase route)
Step 1 of 3: 2,3,4,5-tetrahydropyridine-2,6-dicarboxylate N-succinyltransferase (EC 2.3.1.117). Genes: dapD (EHS19_07205, A0A5N5RGV9)
  (S)-2,3,4,5-tetrahydrodipicolinate + succinyl-CoA + H2O = (S)-2-succinylamino-6-oxoheptanedioate + CoA [RHEA:17325]

Sub-pathway: DL-2,6-diaminopimelate from LL-2,6-diaminopimelate
Step 1 of 1: diaminopimelate epimerase (EC 5.1.1.7). Genes: dapF (EHS19_07115, A0A5N5RGZ9)
  (2S,6S)-2,6-diaminopimelate = meso-2,6-diaminopimelate [RHEA:15393]

Sub-pathway: L-lysine from DL-2,6-diaminopimelate
Step 1 of 1: diaminopimelate decarboxylase (EC 4.1.1.20). Genes: lysA (EHS19_10220, A0A5N5RCC2)
  meso-2,6-diaminopimelate + H(+) = L-lysine + CO2 [RHEA:15101]
